# Pantothenate and CoA biosynthesis - Aegicerorhabdus qinzhovensis
KEGG pathway aqn00770
Organism: Aegicerorhabdus qinzhovensis (Prokaryotes > Bacteria > other Gammaproteobacteria > Aegicerorhabdus)
Projected from a reference pathway through KEGG orthologs, so not all of it need apply to this organism.
Only part of this genome's gene assignments is listed here.
Class: Metabolism > Metabolism of cofactors and vitamins

Reactions
* Pantetheine 4'-phosphate <=> Dephospho-CoA. Dephospho-CoA + H2O <=> Pantetheine 4'-phosphate + AMP (R03036, EC 3.6.1.9). Catalysed by nucleoside triphosphate diphosphatase: mazG (WDB71_03515).
